Organism: Parasutterella excrementihominis YIT 11859
Category: Metabolite Pathway / Metabolic
Propagated by homology from SMP0002075

Description:
The degradation of deoxycytidine starts with deoxycytidine being introduced into the cytosol through either a nupG or nupC symporter. Once inside, it can can be degrade through water,a hydrogen ion and a deoxycytidien deaminsa resultin in the release of a ammonium and a a deoxyuridine. The deoxyuridine is then degraded through a uracil phosphorylase resulting in the release of a deoxyribose 1-phosphate and a uracil. The degradation of thymidine starts with thymidine being introduced into the cytosol through either a nupG or nupC symporter. Thymidine is then degrades through a phosphorylase resulting in the release of a thymine and a deoxyribose 1-phosphate.

Proteins:
Membrane protein; Transporter; tRNA pseudouridine synthase C

Genes in the diagram:
secF, HMPREF9439_01799, HMPREF9439_01047, HMPREF9439_00601

Compounds and other labels in the diagram:
Ammonium; Deoxycytidine; Deoxyribose 1-phosphate; Deoxyuridine; Hydrogen Ion; Phosphate; Protein; Thymidine; Thymine; Uracil; Water

Pathway: Pyrimidine Deoxyribonucleosides Degradation (SMP0502117)